A KEGG organism pathway
Organism: Pseudoblastomonas marina (Prokaryotes > Bacteria > Alphaproteobacteria > Pseudoblastomonas)
Derived from the reference map by orthology, which does not show that the pathway is active here.

Reaction sequence 1
Step 1: L-Glutamate => L-Glutamyl 5-phosphate. ATP + L-Glutamate <=> ADP + L-Glutamyl 5-phosphate (R00239, EC 2.7.2.11). Catalysed by glutamate 5-kinase: proB (T8S45_03190).
Step 2: L-Glutamyl 5-phosphate => L-Glutamate 5-semialdehyde. L-Glutamate 5-semialdehyde + Orthophosphate + NADP+ <=> L-Glutamyl 5-phosphate + NADPH + H+ (R03313, EC 1.2.1.41). Catalysed by glutamate-5-semialdehyde dehydrogenase: T8S45_03185.
Step 3: L-Glutamate 5-semialdehyde <=> (S)-1-Pyrroline-5-carboxylate. L-Glutamate 5-semialdehyde <=> (S)-1-Pyrroline-5-carboxylate + H2O (R03314). Non-enzymatic.
Step 4: (S)-1-Pyrroline-5-carboxylate <=> L-Proline. L-Proline + NADP+ <=> (S)-1-Pyrroline-5-carboxylate + NADPH + H+ (R01251, EC 1.5.1.2). Catalysed by pyrroline-5-carboxylate reductase: T8S45_07915.

Reaction sequence 2
Step 1: L-Proline => (S)-1-Pyrroline-5-carboxylate. L-Proline + Quinone <=> (S)-1-Pyrroline-5-carboxylate + Hydroquinone (R01253, EC 1.5.5.2). Catalysed by RHH-type transcriptional regulator, proline utilization regulon repressor / proline dehydrogenase / delta 1-pyrroline-5-carboxylate dehydrogenase: putA (T8S45_09135).
Step 2: (S)-1-Pyrroline-5-carboxylate <=> L-Glutamate 5-semialdehyde. L-Glutamate 5-semialdehyde <=> (S)-1-Pyrroline-5-carboxylate + H2O (R03314). Non-enzymatic.
Step 3: L-Glutamate 5-semialdehyde => L-Glutamate. L-Glutamate 5-semialdehyde + NADP+ + H2O <=> L-Glutamate + NADPH + H+ (R13148, EC 1.2.1.88). Catalysed by RHH-type transcriptional regulator, proline utilization regulon repressor / proline dehydrogenase / delta 1-pyrroline-5-carboxylate dehydrogenase: putA.

Reaction sequence 3 (genes listed for only part of it)
Step 1: L-Arginine => N2-Succinyl-L-arginine. Succinyl-CoA + L-Arginine <=> CoA + N2-Succinyl-L-arginine (R00832, EC 2.3.1.109). Catalysed by arginine N-succinyltransferase: T8S45_06740.
Step 2: N2-Succinyl-L-arginine => N2-Succinyl-L-ornithine. N2-Succinyl-L-arginine + 2 H2O <=> N2-Succinyl-L-ornithine + CO2 + 2 Ammonia (R04189, EC 3.5.3.23). Catalysed by succinylarginine dihydrolase: T8S45_06745.
Step 3: N2-Succinyl-L-ornithine => N-Succinyl-L-glutamate 5-semialdehyde. Reaction R04217. No gene is listed for this step.
Step 4: N-Succinyl-L-glutamate 5-semialdehyde => N-Succinyl-L-glutamate. N-Succinyl-L-glutamate 5-semialdehyde + NAD+ + H2O <=> N-Succinyl-L-glutamate + NADH + H+ (R05049, EC 1.2.1.71). Catalysed by succinylglutamic semialdehyde dehydrogenase: astD (T8S45_01570).
Step 5: N-Succinyl-L-glutamate => L-Glutamate. Reaction R00411. No gene is listed for this step.

Further reactions
* (S)-1-Pyrroline-5-carboxylate <=> L-Proline. L-Proline + NAD+ <=> (S)-1-Pyrroline-5-carboxylate + NADH + H+ (R01248, EC 1.5.1.2). Catalysed by pyrroline-5-carboxylate reductase: T8S45_07915.
* L-Ornithine => Putrescine. L-Ornithine <=> Putrescine + CO2 (R00670, EC 4.1.1.17). Catalysed by ornithine decarboxylase: T8S45_05055.
* 4-Guanidinobutanamide => 4-Guanidinobutanoate. 4-Guanidinobutanamide + H2O <=> 4-Guanidinobutanoate + Ammonia (R03180, EC 3.5.1.4). Catalysed by amidase: T8S45_00650.
* Agmatine => N-Carbamoylputrescine. Agmatine + H2O <=> N-Carbamoylputrescine + Ammonia (R01416, EC 3.5.3.12). Catalysed by agmatine deiminase: T8S45_12790.
* N-Carbamoylputrescine => Putrescine. N-Carbamoylputrescine + H2O <=> Putrescine + CO2 + Ammonia (R01152, EC 3.5.1.53). Catalysed by N-carbamoylputrescine amidase: aguB (T8S45_01050).
* Agmatine => N1-[(S)-3-amino-3-carboxypropyl]agmatine. N1-[(S)-3-amino-3-carboxypropyl]agmatine + NADP+ + H2O <=> Agmatine + L-Aspartate 4-semialdehyde + NADPH + H+ (R13291, EC 1.5.1.55). Catalysed by carboxyaminopropylagmatine dehydrogenase: T8S45_05070.
* N1-[(S)-3-amino-3-carboxypropyl]agmatine => N1-(3-Aminopropyl)agmatine. N1-[(S)-3-amino-3-carboxypropyl]agmatine <=> N1-(3-Aminopropyl)agmatine + CO2 (R13284, EC 4.1.1.127). Catalysed by carboxyaminopropylagmatine decarboxylase: T8S45_05060.
* L-Glutamate 5-semialdehyde => L-Glutamate. L-Glutamate 5-semialdehyde + NAD+ + H2O <=> L-Glutamate + NADH + H+ (R00245, EC 1.2.1.88). Catalysed by RHH-type transcriptional regulator, proline utilization regulon repressor / proline dehydrogenase / delta 1-pyrroline-5-carboxylate dehydrogenase: putA.
* (S)-1-Pyrroline-5-carboxylate => L-Glutamate. (S)-1-Pyrroline-5-carboxylate + NAD+ + 2 H2O <=> L-Glutamate + NADH + H+ (R00707, EC 1.2.1.88). Catalysed by RHH-type transcriptional regulator, proline utilization regulon repressor / proline dehydrogenase / delta 1-pyrroline-5-carboxylate dehydrogenase: putA.
* L-Proline => Hydroxyproline. L-Proline + 2-Oxoglutarate + Oxygen <=> Hydroxyproline + Succinate + CO2 (R01252, EC 1.14.11.2). Catalysed by prolyl 4-hydroxylase: T8S45_05785, T8S45_06335, T8S45_13085.
* L-1-Pyrroline-3-hydroxy-5-carboxylate => Hydroxyproline. Hydroxyproline + NAD+ <=> L-1-Pyrroline-3-hydroxy-5-carboxylate + NADH + H+ (R03291, EC 1.5.1.2). Catalysed by pyrroline-5-carboxylate reductase: T8S45_07915.
* L-1-Pyrroline-3-hydroxy-5-carboxylate => Hydroxyproline. Hydroxyproline + NADP+ <=> L-1-Pyrroline-3-hydroxy-5-carboxylate + NADPH + H+ (R03293, EC 1.5.1.2). Catalysed by pyrroline-5-carboxylate reductase: T8S45_07915.
* L-4-Hydroxyglutamate semialdehyde => L-erythro-4-Hydroxyglutamate. L-erythro-4-Hydroxyglutamate + NADH + H+ <=> L-4-Hydroxyglutamate semialdehyde + NAD+ + H2O (R05051, EC 1.2.1.88). Catalysed by RHH-type transcriptional regulator, proline utilization regulon repressor / proline dehydrogenase / delta 1-pyrroline-5-carboxylate dehydrogenase: putA.
* L-1-Pyrroline-3-hydroxy-5-carboxylate => L-erythro-4-Hydroxyglutamate. L-1-Pyrroline-3-hydroxy-5-carboxylate + NAD+ + 2 H2O <=> L-erythro-4-Hydroxyglutamate + NADH + H+ (R04444, EC 1.2.1.88). Catalysed by RHH-type transcriptional regulator, proline utilization regulon repressor / proline dehydrogenase / delta 1-pyrroline-5-carboxylate dehydrogenase: putA.
* L-1-Pyrroline-3-hydroxy-5-carboxylate => L-erythro-4-Hydroxyglutamate. L-1-Pyrroline-3-hydroxy-5-carboxylate + NADP+ + 2 H2O <=> L-erythro-4-Hydroxyglutamate + NADPH + H+ (R04445, EC 1.2.1.88). Catalysed by RHH-type transcriptional regulator, proline utilization regulon repressor / proline dehydrogenase / delta 1-pyrroline-5-carboxylate dehydrogenase: putA.
* Peptide => L-Proline. Peptide + H2O <=> L-Proline + Peptide (R00135, EC 3.4.11.5). Catalysed by proline iminopeptidase: pip (T8S45_03870), pip (T8S45_07135).

This pathway is Arginine and proline metabolism - Pseudoblastomonas marina.
KEGG pathway bmaa00330
Class: Metabolism > Amino acid metabolism

Modules complete in this genome
* Proline biosynthesis, glutamate => proline (M00015)
* Proline degradation, proline => glutamate (M00970)
